A KEGG organism pathway
Organism: Prionailurus viverrinus (fishing cat) (Eukaryotes > Animals > Mammals > Carnivora)
Projected from a reference pathway through KEGG orthologs, so not all of it need apply to this organism.

## Reaction sequence 1
Step 1: Acetyl-CoA + Oxaloacetate <=> Citrate. Citrate + CoA <=> Acetyl-CoA + H2O + Oxaloacetate (R00351, EC 2.3.3.1). Catalysed by citrate synthase: CS (125170214).
Step 2: Citrate <=> Isocitrate. Citrate <=> cis-Aconitate + H2O (R01325, EC 4.2.1.3). Catalysed by aconitate hydratase: ACO2 (125169455), ACO1 (125150586). Then: Isocitrate <=> cis-Aconitate + H2O (R01900, EC 4.2.1.3). Catalysed by aconitate hydratase: ACO2, ACO1. Alternatively: Citrate <=> Isocitrate (R01324, EC 4.2.1.3). Catalysed by aconitate hydratase: ACO2, ACO1.
Step 3: Isocitrate => 2-Oxoglutarate. Isocitrate + NADP+ <=> Oxalosuccinate + NADPH + H+ (R01899, EC 1.1.1.42). Catalysed by isocitrate dehydrogenase: IDH1 (125173545), IDH2 (125167382). Then: Oxalosuccinate <=> 2-Oxoglutarate + CO2 (R00268, EC 1.1.1.42). Catalysed by isocitrate dehydrogenase: IDH1, IDH2. Alternatively: Isocitrate + NADP+ <=> 2-Oxoglutarate + CO2 + NADPH + H+ (R00267, EC 1.1.1.42). Catalysed by isocitrate dehydrogenase: IDH1, IDH2. Alternatively: Isocitrate + NAD+ <=> 2-Oxoglutarate + CO2 + NADH + H+ (R00709, EC 1.1.1.41). Catalysed by isocitrate dehydrogenase (NAD+): IDH3A (125158998), IDH3G (125159315), 125176616, IDH3B (125162563).
Step 4: 2-Oxoglutarate + Enzyme N6-(lipoyl)lysine => [Dihydrolipoyllysine-residue succinyltransferase] S-succinyldihydrolipoyllysine. 2-Oxoglutarate + Thiamin diphosphate <=> 3-Carboxy-1-hydroxypropyl-ThPP + CO2 (R00621, EC 1.2.4.2). Catalysed by 2-oxoglutarate dehydrogenase E1 component: OGDH (125160141), OGDHL (125148403). Then: 3-Carboxy-1-hydroxypropyl-ThPP + Enzyme N6-(lipoyl)lysine <=> [Dihydrolipoyllysine-residue succinyltransferase] S-succinyldihydrolipoyllysine + Thiamin diphosphate (R03316, EC 1.2.4.2). Catalysed by 2-oxoglutarate dehydrogenase E1 component: OGDH, OGDHL. Alternatively: 2-Oxoglutarate + Enzyme N6-(lipoyl)lysine <=> [Dihydrolipoyllysine-residue succinyltransferase] S-succinyldihydrolipoyllysine + CO2 (R01700, EC 1.2.4.2). Catalysed by 2-oxoglutarate dehydrogenase E1 component: OGDH, OGDHL.
Step 5: [Dihydrolipoyllysine-residue succinyltransferase] S-succinyldihydrolipoyllysine <=> Succinyl-CoA + Enzyme N6-(dihydrolipoyl)lysine. Succinyl-CoA + Enzyme N6-(dihydrolipoyl)lysine <=> CoA + [Dihydrolipoyllysine-residue succinyltransferase] S-succinyldihydrolipoyllysine (R02570, EC 2.3.1.61). Catalysed by 2-oxoglutarate dehydrogenase E2 component (dihydrolipoamide succinyltransferase): DLST (125168716).
Step 6: Enzyme N6-(dihydrolipoyl)lysine <=> Enzyme N6-(lipoyl)lysine. Enzyme N6-(dihydrolipoyl)lysine + NAD+ <=> Enzyme N6-(lipoyl)lysine + NADH + H+ (R07618, EC 1.8.1.4). Catalysed by dihydrolipoyl dehydrogenase: DLD (125160968).
Step 7: Succinyl-CoA <=> Succinate. GTP + Succinate + CoA <=> GDP + Orthophosphate + Succinyl-CoA (R00432, EC 6.2.1.4). Catalysed by succinyl-CoA synthetase alpha subunit: SUCLG1 (125162527); succinyl-CoA synthetase beta subunit: SUCLA2 (125172136), SUCLG2 (125156727). Alternatively: ITP + Succinate + CoA <=> IDP + Orthophosphate + Succinyl-CoA (R00727, EC 6.2.1.4). Catalysed by succinyl-CoA synthetase alpha subunit: SUCLG1; succinyl-CoA synthetase beta subunit: SUCLA2, SUCLG2.
Step 8: Succinate <=> Fumarate. Quinone + Succinate <=> Hydroquinone + Fumarate (R02164, EC 1.3.5.1). Catalysed by succinate dehydrogenase (ubiquinone) flavoprotein subunit: SDHA (125159809); succinate dehydrogenase (ubiquinone) iron-sulfur subunit: SDHB (125173302); succinate dehydrogenase (ubiquinone) cytochrome b560 subunit: SDHC (125155040); succinate dehydrogenase (ubiquinone) membrane anchor subunit: SDHD (125176290).
Step 9: Fumarate <=> (S)-Malate. (S)-Malate <=> Fumarate + H2O (R01082, EC 4.2.1.2). Catalysed by fumarate hydratase, class II: FH (125155563).
Step 10: (S)-Malate <=> Oxaloacetate. (S)-Malate + NAD+ <=> Oxaloacetate + NADH + H+ (R00342, EC 1.1.1.37). Catalysed by malate dehydrogenase: MDH1 (125161938); malate dehydrogenase: MDH2 (125154022).

## Reaction sequence 2
Step 1: Pyruvate + Thiamin diphosphate => 2-(alpha-Hydroxyethyl)thiamine diphosphate. Pyruvate + Thiamin diphosphate <=> 2-(alpha-Hydroxyethyl)thiamine diphosphate + CO2 (R00014, EC 1.2.4.1). Catalysed by pyruvate dehydrogenase E1 component subunit alpha: PDHA2 (125164108), PDHA1 (125157150); pyruvate dehydrogenase E1 component subunit beta: PDHB (125161235).
Step 2: 2-(alpha-Hydroxyethyl)thiamine diphosphate + Enzyme N6-(lipoyl)lysine <=> [Dihydrolipoyllysine-residue acetyltransferase] S-acetyldihydrolipoyllysine + Thiamin diphosphate (R03270, EC 1.2.4.1). Catalysed by pyruvate dehydrogenase E1 component subunit alpha: PDHA2, PDHA1; pyruvate dehydrogenase E1 component subunit beta: PDHB.
Step 3: [Dihydrolipoyllysine-residue acetyltransferase] S-acetyldihydrolipoyllysine <=> Acetyl-CoA + Enzyme N6-(dihydrolipoyl)lysine. Acetyl-CoA + Enzyme N6-(dihydrolipoyl)lysine <=> CoA + [Dihydrolipoyllysine-residue acetyltransferase] S-acetyldihydrolipoyllysine (R02569, EC 2.3.1.12). Catalysed by pyruvate dehydrogenase E2 component (dihydrolipoyllysine-residue acetyltransferase): DLAT (125176280).
  Alternative to steps 1-3: Pyruvate => Acetyl-CoA. Pyruvate + CoA + NAD+ <=> Acetyl-CoA + CO2 + NADH + H+ (R00209, EC 1.2.1.104). Catalysed by pyruvate dehydrogenase E1 component subunit alpha: PDHA2, PDHA1; pyruvate dehydrogenase E1 component subunit beta: PDHB; dihydrolipoyl dehydrogenase: DLD; pyruvate dehydrogenase E2 component (dihydrolipoyllysine-residue acetyltransferase): DLAT.
Step 4: Enzyme N6-(dihydrolipoyl)lysine <=> Enzyme N6-(lipoyl)lysine. Reaction R07618 (DLD), as in step 6 of reaction sequence 1.

## Further reactions
  Acetyl-CoA + Oxaloacetate <=> Citrate. ATP + Citrate + CoA <=> ADP + Orthophosphate + Acetyl-CoA + Oxaloacetate (R00352, EC 2.3.3.8). Catalysed by ATP citrate (pro-S)-lyase: ACLY (125158412).
  Oxaloacetate => Phosphoenolpyruvate. GTP + Oxaloacetate <=> GDP + Phosphoenolpyruvate + CO2 (R00431, EC 4.1.1.32). Catalysed by phosphoenolpyruvate carboxykinase (GTP): PCK2 (125167656), PCK1 (125162375).
  Oxaloacetate => Phosphoenolpyruvate. ITP + Oxaloacetate <=> IDP + Phosphoenolpyruvate + CO2 (R00726, EC 4.1.1.32). Catalysed by phosphoenolpyruvate carboxykinase (GTP): PCK2, PCK1.
  Pyruvate => Oxaloacetate. ATP + Pyruvate + HCO3- <=> ADP + Orthophosphate + Oxaloacetate (R00344, EC 6.4.1.1). Catalysed by pyruvate carboxylase: PC (125177009).

## Compounds on the reference map, across all species
Pyruvate; Acetyl-CoA; 2-Oxoglutarate; Oxaloacetate; Succinate; Thiamin diphosphate; Phosphoenolpyruvate; Succinyl-CoA; Fumarate; (S)-Malate; Citrate; Isocitrate; cis-Aconitate; 2-(alpha-Hydroxyethyl)thiamine diphosphate; Oxalosuccinate; 3-Carboxy-1-hydroxypropyl-ThPP; Enzyme N6-(lipoyl)lysine; Enzyme N6-(dihydrolipoyl)lysine; [Dihydrolipoyllysine-residue succinyltransferase] S-succinyldihydrolipoyllysine; [Dihydrolipoyllysine-residue acetyltransferase] S-acetyldihydrolipoyllysine

The pathway described above: Citrate cycle (TCA cycle) - Prionailurus viverrinus (fishing cat)
KEGG pathway pviv00020
Class: Metabolism > Carbohydrate metabolism

The citrate cycle (TCA cycle, Krebs cycle) is an important aerobic pathway for the final steps of the oxidation of carbohydrates and fatty acids. The cycle starts with acetyl-CoA, the activated form of acetate, derived from glycolysis and pyruvate oxidation for carbohydrates and from beta oxidation of fatty acids. The two-carbon acetyl group in acetyl-CoA is transferred to the four-carbon compound of oxaloacetate to form the six-carbon compound of citrate. In a series of reactions two carbons in citrate are oxidized to CO2 and the reaction pathway supplies NADH for use in the oxidative phosphorylation and other metabolic processes. The pathway also supplies important precursor metabolites including 2-oxoglutarate. At the end of the cycle the remaining four-carbon part is transformed back to oxaloacetate. According to the genome sequence data, many organisms seem to lack genes for the full cycle, but contain genes for specific segments.

## Modules complete in this genome
  Citrate cycle, first carbon oxidation, oxaloacetate => 2-oxoglutarate (M00010)
  Citrate cycle, second carbon oxidation, 2-oxoglutarate => oxaloacetate (M00011)
  Gluconeogenesis, oxaloacetate => fructose-6P (M00003)
  Citrate cycle (TCA cycle, Krebs cycle) (M00009)
  Pyruvate oxidation, pyruvate => acetyl-CoA (M00307)

## Related pathways
  Glycolysis / Gluconeogenesis; Ascorbate and aldarate metabolism; Fatty acid biosynthesis; Fatty acid elongation; Fatty acid degradation; Oxidative phosphorylation; Arginine biosynthesis; Alanine, aspartate and glutamate metabolism; Valine, leucine and isoleucine degradation; Tyrosine metabolism; D-Amino acid metabolism; Glyoxylate and dicarboxylate metabolism
